# Sulfur relay system - Exiguobacterium acetylicum
KEGG pathway eace04122
Organism: Exiguobacterium acetylicum (Prokaryotes > Bacteria > Bacilli > Exiguobacterium)
The steps and any description are KEGG's general ones. This genome's genes are matched to them by orthology.
Class: Genetic Information Processing > Folding, sorting and degradation

Interactions and regulation (reference wiring, genes placed by orthology):
* Key: -> activation, -| inhibition, => induced expression, =| repressed expression, --- binding, -+- dissociation, ..> indirect effect, -/- lost interaction, ... state change.
* KKI46_11555 [iscS]/KKI46_11670 [iscS] -> KKI46_03780 [TST]
* KKI46_11555 [iscS]/KKI46_11670 [iscS] -> KKI46_02080 [tusA]
* thiS -> KKI46_06355 [thiF]

Genes:
* KKI46_11555: cysteine desulfurase [K04487; EC 2.8.1.7]
* KKI46_11670: IscS subfamily cysteine desulfurase [K04487; EC 2.8.1.7]
* KKI46_03780: sulfurtransferase [K01011; EC 2.8.1.1, 2.8.1.2]
* KKI46_02080: sulfurtransferase TusA family protein [K04085; EC 2.8.1.-]
* mnmA (KKI46_11550): tRNA 2-thiouridine(34) synthase MnmA [K00566; EC 2.8.1.13]
* thiS (KKI46_06345): sulfur carrier protein ThiS [K03154]
* KKI46_06355: ThiF family adenylyltransferase [K03148; EC 2.7.7.73]
